Pathway: Pentose phosphate pathway - Leishmania donovani
KEGG pathway ldo00030
Organism: Leishmania donovani (Eukaryotes > Protists > Euglenozoa > Kinetoplasts)
Projected from a reference pathway through KEGG orthologs, so not all of it need apply to this organism.
Class: Metabolism > Carbohydrate metabolism

The pentose phosphate pathway is a process of glucose turnover that produces NADPH as reducing equivalents and pentoses as essential parts of nucleotides. There are two different phases in the pathway. One is irreversible oxidative phase in which glucose-6P is converted to ribulose-5P by oxidative decarboxylation, and NADPH is generated. The other is reversible non-oxidative phase in which phosphorylated sugars are interconverted to generate xylulose-5P, ribulose-5P, and ribose-5P. Phosphoribosyl pyrophosphate (PRPP) formed from ribose-5P is an activated compound used in the biosynthesis of histidine and purine/pyrimidine nucleotides. This pathway map also shows the Entner-Doudoroff pathway where 6-P-gluconate is dehydrated and then cleaved into pyruvate and glyceraldehyde-3P.

[Pentose phosphate pathway (Pentose phosphate cycle) (module M00004, complete in this genome)]
1) beta-D-Glucose 6-phosphate => D-Glucono-1,5-lactone 6-phosphate. beta-D-Glucose 6-phosphate + NADP+ <=> D-Glucono-1,5-lactone 6-phosphate + NADPH + H+ (R02736, EC 1.1.1.363, 1.1.1.49). Catalysed by glucose-6-phosphate 1-dehydrogenase: LDBPK_340080. Alternatively: beta-D-Glucose 6-phosphate + NAD+ <=> D-Glucono-1,5-lactone 6-phosphate + NADH + H+ (R10907, EC 1.1.1.363). Catalysed by glucose-6-phosphate 1-dehydrogenase: LDBPK_340080.
2) D-Glucono-1,5-lactone 6-phosphate => 6-Phospho-D-gluconate. D-Glucono-1,5-lactone 6-phosphate + H2O <=> 6-Phospho-D-gluconate (R02035, EC 3.1.1.31). Catalysed by 6-phosphogluconolactonase: LDBPK_262730.
3) 6-Phospho-D-gluconate => D-Ribulose 5-phosphate. 6-Phospho-D-gluconate + NADP+ <=> D-Ribulose 5-phosphate + CO2 + NADPH + H+ (R01528, EC 1.1.1.44). Catalysed by 6-phosphogluconate dehydrogenase: LDBPK_353390. Alternatively: 6-Phospho-D-gluconate + NAD+ <=> D-Ribulose 5-phosphate + CO2 + NADH + H+ (R10221, EC 1.1.1.343). Catalysed by 6-phosphogluconate dehydrogenase: LDBPK_353390.
4) D-Ribulose 5-phosphate <=> D-Xylulose 5-phosphate (R01529, EC 5.1.3.1). Catalysed by ribulose-phosphate 3-epimerase: LDBPK_331660, LDBPK_353730.
5) From the product of step 3: D-Ribulose 5-phosphate <=> D-Ribose 5-phosphate. D-Ribose 5-phosphate <=> D-Ribulose 5-phosphate (R01056, EC 5.3.1.6). Catalysed by ribose 5-phosphate isomerase B: LDBPK_282100.
6) D-Ribose 5-phosphate + D-Xylulose 5-phosphate <=> Sedoheptulose 7-phosphate + D-Glyceraldehyde 3-phosphate. Sedoheptulose 7-phosphate + D-Glyceraldehyde 3-phosphate <=> D-Ribose 5-phosphate + D-Xylulose 5-phosphate (R01641, EC 2.2.1.1). Catalysed by transketolase: LDBPK_242150.
7) Sedoheptulose 7-phosphate + D-Glyceraldehyde 3-phosphate <=> D-Erythrose 4-phosphate + D-Fructose 6-phosphate (R08575, EC 2.2.1.2). Catalysed by transaldolase: LDBPK_160760.
8) D-Erythrose 4-phosphate + D-Xylulose 5-phosphate <=> D-Fructose 6-phosphate + D-Glyceraldehyde 3-phosphate. D-Fructose 6-phosphate + D-Glyceraldehyde 3-phosphate <=> D-Erythrose 4-phosphate + D-Xylulose 5-phosphate (R01067, EC 2.2.1.1). Catalysed by transketolase: LDBPK_242150.
9) D-Fructose 6-phosphate <=> alpha-D-Glucose 6-phosphate. alpha-D-Glucose 6-phosphate <=> D-Fructose 6-phosphate (R13199, EC 5.3.1.9). Catalysed by glucose-6-phosphate isomerase: LDBPK_120490.
10) alpha-D-Glucose 6-phosphate <=> beta-D-Glucose 6-phosphate (R02739, EC 5.3.1.9). Catalysed by glucose-6-phosphate isomerase: LDBPK_120490.

[Further reactions]
D-Fructose 6-phosphate => D-Fructose 1,6-bisphosphate. ATP + D-Fructose 6-phosphate <=> ADP + D-Fructose 1,6-bisphosphate (R00756, EC 2.7.1.11). Catalysed by 6-phosphofructokinase 1: LDBPK_292620.
D-Fructose 1,6-bisphosphate <=> D-Glyceraldehyde 3-phosphate. D-Fructose 1,6-bisphosphate <=> Glycerone phosphate + D-Glyceraldehyde 3-phosphate (R01068, EC 4.1.2.13). Catalysed by fructose-bisphosphate aldolase, class I: LDBPK_361320.
D-Ribose 5-phosphate <=> 5-Phospho-alpha-D-ribose 1-diphosphate. ATP + D-Ribose 5-phosphate <=> AMP + 5-Phospho-alpha-D-ribose 1-diphosphate (R01049, EC 2.7.6.1). Catalysed by ribose-phosphate pyrophosphokinase: LDBPK_365630, LDBPK_332040, LDBPK_080520, LDBPK_081040.
D-Fructose 1,6-bisphosphate => D-Fructose 6-phosphate. D-Fructose 1,6-bisphosphate + H2O <=> D-Fructose 6-phosphate + Orthophosphate (R00762, EC 3.1.3.11). Catalysed by fructose-1,6-bisphosphatase I: LDBPK_041170.
alpha-D-Glucose 6-phosphate <=> beta-D-Fructose 6-phosphate (R02740, EC 5.3.1.9). Catalysed by glucose-6-phosphate isomerase: LDBPK_120490.
D-Ribose <=> D-Ribose 5-phosphate. ATP + D-Ribose <=> ADP + D-Ribose 5-phosphate (R01051, EC 2.7.1.15). Catalysed by ribokinase: LDBPK_270430.
alpha-D-Ribose 1-phosphate <=> D-Ribose 5-phosphate (R01057, EC 5.4.2.2). Catalysed by phosphoglucomutase: LDBPK_343580, LDBPK_210700.
2-Deoxy-D-ribose 5-phosphate <=> D-Glyceraldehyde 3-phosphate. 2-Deoxy-D-ribose 5-phosphate <=> D-Glyceraldehyde 3-phosphate + Acetaldehyde (R01066, EC 4.1.2.4). Catalysed by deoxyribose-phosphate aldolase: LDBPK_061110.
Deoxyribose <=> 2-Deoxy-D-ribose 5-phosphate. 2-Deoxy-D-ribose 5-phosphate + ADP <=> Deoxyribose + ATP (R02750, EC 2.7.1.15). Catalysed by ribokinase: LDBPK_270430.

[Compounds on the reference map, across all species]
Pyruvate; D-Glucose; D-Fructose 6-phosphate; D-Ribose 5-phosphate; D-Glyceraldehyde 3-phosphate; 5-Phospho-alpha-D-ribose 1-diphosphate; D-Ribose; 3-Phospho-D-glycerate; D-Glucono-1,5-lactone; D-Ribulose 5-phosphate; 2-Dehydro-3-deoxy-D-gluconate; beta-D-Glucose; D-Xylulose 5-phosphate; D-Gluconic acid; D-Glycerate; D-Erythrose 4-phosphate; 6-Phospho-D-gluconate; D-Fructose 1,6-bisphosphate; D-Glyceraldehyde; alpha-D-Ribose 1-phosphate; 2-Phospho-D-glycerate; alpha-D-Glucose 6-phosphate; 2-Deoxy-D-ribose 1-phosphate; 2-Deoxy-D-ribose 5-phosphate; D-Ribose 1,5-bisphosphate; beta-D-Glucose 6-phosphate; D-Ribulose 1,5-bisphosphate; 6-Phospho-2-dehydro-D-gluconate; D-Glucono-1,5-lactone 6-phosphate; Deoxyribose; Sedoheptulose; 2-Amino-2-deoxy-D-gluconate; 2-Dehydro-3-deoxy-6-phospho-D-gluconate; Sedoheptulose 7-phosphate; D-arabino-Hex-3-ulose 6-phosphate; 2-Keto-D-gluconic acid; D-Glucosaminate-6-phosphate

[Modules complete in this genome]
Pentose phosphate pathway (Pentose phosphate cycle) (M00004)
PRPP biosynthesis, ribose-5P => PRPP (M00005)
Pentose phosphate pathway, oxidative phase, glucose-6P => ribulose-5P (M00006)
Pentose phosphate pathway, non-oxidative phase, fructose-6P => ribose-5P (M00007)

[Related pathways]
Glycolysis / Gluconeogenesis; Pentose and glucuronate interconversions; Galactose metabolism; Purine metabolism; Pyrimidine metabolism; Histidine metabolism; Glyoxylate and dicarboxylate metabolism; Vitamin B6 metabolism
